Organism: Tripterygium wilfordii
Source: MapMan bin assignment (PLAZA 5.0)

Genes assigned to this bin (1):
- TWI34G0884

MapMan bin: Protein homeostasis > proteolysis > metallopeptidase activities > aminopeptidase activities > M17-class leucyl aminopeptidase (LAP)
Identifier: 19.4.5.6.3
Parent bin: Protein homeostasis > proteolysis > metallopeptidase activities > aminopeptidase activities
